Organism: Nitrospirillum amazonense. Proteins placed by automatic annotation (unreviewed entries).

Member: apolipoprotein N-acyltransferase (EC 2.3.1.269). Genes: lnt (FBZ88_12181, A0A560FG57), lnt (FBZ90_11655, A0A560GS31)
  N-terminal S-1,2-diacyl-sn-glyceryl-L-cysteinyl-[lipoprotein] + a glycerophospholipid = N-acyl-S-1,2-diacyl-sn-glyceryl-L-cysteinyl-[lipoprotein] + a 2-acyl-sn-glycero-3-phospholipid + H(+) [RHEA:48228]

Pathway: lipoprotein biosynthesis (N-acyl transfer) (protein modification) in Nitrospirillum amazonense.
